Organism: Synechococcus sp. PCC 11901
Source: CyanoCyc_PCC11901 (gene list; steps from MetaCyc) (computationally predicted pathway/genome database)

Reactions in order:
1. N-acetyl-D-glucosamine 6-phosphate + H2O => D-glucosamine 6-phosphate + acetate (EC 3.5.1.25)
2. D-glucosamine 6-phosphate + H2O <=> β-D-fructofuranose 6-phosphate + ammonium (EC 3.5.99.6)

Genes (1): FEK30_RS03785

The pathway described above is: N-acetylglucosamine degradation I

Identifier: GLUAMCAT-PWY
Synonyms: glucosamine degradation; N-acetyl-glucosamine degradation
Pathway class: N-acetylglucosamine degradation
Part of: superpathway of N-acetylglucosamine, N-acetylmannosamine and N-acetylneuraminate degradation; superpathway of N-acetylneuraminate degradation; N-acetylglucosamine degradation II
Linked pathways: N-acetyl-D-glucosamine 6-phosphate -> N-acetylneuraminate and N-acetylmannosamine degradation I -> peptidoglycan recycling I -> chitobiose degradation; β-D-fructofuranose 6-phosphate -> glycolysis I (from glucose 6-phosphate)
Expected taxonomic range: Metazoa; Fungi; Bacteria
References: PMID 15838023

Summary (from the reference record of this pathway):
N-acetylglucosamine, which is relatively abundant in nature, being a constituent of chitosan, chitin, the cell walls of fungi as well as the cell walls, capsular polysaccharides, and outer membranes of bacteria, is an excellent total source of carbon, energy and nitrogen for Escherichia coli. Because it enters the cell via a specific phosphotransferase system (PTS), the first intracellular species is N-acetyl-D-glucosamine-6-phosphate. Following the sequential removal of its acetyl and amino groups, it enters glycolysis as D-fructose-6-phosphate and hence flows through the pathways of central metabolism to satisfy the cell's need for precursor metabolites, reducing power, and metabolic energy.

Growth on glucosamine is slower than growth on N-acetylglucosamine. The limiting factor appears to be the level of expression of glucosamine-6-phosphate deaminase [PMID 15838023].

Review: Mayer, C. and W. Boos, Hexose/Pentose and Hexitol/Pentitol Metabolism. EcoSal Module 3.4.1 [ECOSAL]
